Protein lipoylation via endogenous pathway in Cryptococcus wingfieldii CBS 7118

Class: Protein modification. Proteins placed by automatic annotation (unreviewed entries).

Sub-pathway: protein N(6)-(lipoyl)lysine from octanoyl-[acyl-carrier-protein]
Step 2 of 2: lipoyl synthase (EC 2.8.1.8). Genes: L198_01689 (A0A1E3K1Y9)
  [[Fe-S] cluster scaffold protein carrying a second [4Fe-4S](2+) cluster] + N(6)-octanoyl-L-lysyl-[protein] + 2 oxidized [2Fe-2S]-[ferredoxin] + 2 S-adenosyl-L-methionine + 4 H(+) = [[Fe-S] cluster scaffold protein] + N(6)-[(R)-dihydrolipoyl]-L-lysyl-[protein] + 4 Fe(3+) + 2 hydrogen sulfide + 2 5'-deoxyadenosine + 2 L-methionine + 2 reduced [2Fe-2S]-[ferredoxin] [RHEA:16585]

Not placed at a step:
Other members. Genes: L198_06013 (A0A1E3IQ17)
